Naphthalene degradation - Mycoplasmopsis gallinacea
KEGG pathway mgb00626
Organism: Mycoplasmopsis gallinacea (Prokaryotes > Bacteria > Mycoplasmatota > Mycoplasmopsis)
The steps and any description are KEGG's general ones. This genome's genes are matched to them by orthology.
Only part of this genome's gene assignments is listed here.
Class: Metabolism > Xenobiotics biodegradation and metabolism

Reactions
- 1-Hydroxymethylnaphthalene => 1-Naphthaldehyde. 1-Hydroxymethylnaphthalene + NAD+ <=> 1-Naphthaldehyde + NADH + H+ (R06917, EC 1.1.1.1). Catalysed by alcohol dehydrogenase, propanol-preferring: VO56_01410.
- (2-Naphthyl)methanol => 2-Naphthaldehyde. (2-Naphthyl)methanol + NAD+ <=> 2-Naphthaldehyde + NADH + H+ (R06927, EC 1.1.1.1). Catalysed by alcohol dehydrogenase, propanol-preferring: VO56_01410.
